Glycerophospholipid metabolism in Comamonas terrigena FDAARGOS 394 pRIID 98 (part 2 of 2)
Subsystem of AGORA2 Comamonas terrigena FDAARGOS 394 pRIID 98, a genome-scale metabolic model of Comamonas terrigena FDAARGOS 394 pRIID 98, version 2.01. It holds 176 reactions and 18 genes.

91. anteisoheptadecanoyl-Phosphatidylglycerophosphate phosphohydrolase, EC 3.1.3.27
   H2O + Phosphatidylglycerophosphate (14-methyl-hexadecanoyl, anteiso-C17) → Phosphatidylglycerol (14-methyl-hexadecanoyl, anteiso-C17) + phosphate  (cytosol)
   Genes: CRM82_RS01460

92. anteisoheptadecanoyl-CDPdiacylglycerol-serine O-phosphatidyltransferase, EC 2.7.8.8
   CDP-1,2-dianteisoheptadecanoylglycerol (14-methyl-hexadecanoyl, anteiso-C17) + L-serine → CMP + H+ + Phosphatidylserine (14-methyl-hexadecanoyl, anteiso-C17)  (cytosol)
   Genes: CRM82_RS10055

93. anteisoheptadecanoyl-phosphatidylserine decarboxylase, EC 4.1.1.65
   H+ + Phosphatidylserine (14-methyl-hexadecanoyl, anteiso-C17) → CO2 + Phosphatidylethanolamine (14-methyl-hexadecanoyl, anteiso-C17)  (cytosol)
   Genes: CRM82_RS10475

94. isotetradecanoyl-glycerol-3-phosphate O-acyltransferase, EC 2.3.1.15
   Glycerol 3-phosphate + H+ + fa1coa,Iso-C14:0 CoA Isotetradecanoyl-CoA → 1-isotetradecanoyl-sn-glycerol 3-phosphate (12-methyl-tridecanoyl, iso-C14) + CoA  (cytosol)
   Genes: CRM82_RS12130 and CRM82_RS20045

95. isotetradecanoyl-1-acylglycerol-3-phosphate O-acyltransferase, EC 2.3.1.51
   1-isotetradecanoyl-sn-glycerol 3-phosphate (12-methyl-tridecanoyl, iso-C14) + fa1coa,Iso-C14:0 CoA Isotetradecanoyl-CoA → CoA + H+ + 1,2-diisotetradecanoyl-sn-glycerol 3-phosphate (12-methyl-tridecanoyl, iso-C14)  (cytosol)
   Genes: CRM82_RS07665

96. isotetradecanoyl-phosphatidate cytidylyltransferase, EC 2.7.7.41
   CTP + H+ + 1,2-diisotetradecanoyl-sn-glycerol 3-phosphate (12-methyl-tridecanoyl, iso-C14) → CDP-1,2-diisotetradecanoylglycerol (12-methyl-tridecanoyl, iso-C14) + Diphosphate  (cytosol)
   Genes: CRM82_RS09585

97. isotetradecanoyl-CDPdiacylglycerolsn-glycerol-3-phosphate 3-phosphatidyltransferase, EC 2.7.8.5
   CDP-1,2-diisotetradecanoylglycerol (12-methyl-tridecanoyl, iso-C14) + Glycerol 3-phosphate → CMP + H+ + Phosphatidylglycerophosphate (12-methyltridecanoyl, iso-C14)  (cytosol)
   Genes: CRM82_RS16885

98. isotetradecanoyl-Phosphatidylglycerophosphate phosphohydrolase, EC 3.1.3.27
   H2O + Phosphatidylglycerophosphate (12-methyltridecanoyl, iso-C14) → Phosphatidylglycerol (12-methyltridecanoyl, iso-C14) + phosphate  (cytosol)
   Genes: CRM82_RS01460

99. isotetradecanoyl-CDPdiacylglycerol-serine O-phosphatidyltransferase, EC 2.7.8.8
   CDP-1,2-diisotetradecanoylglycerol (12-methyl-tridecanoyl, iso-C14) + L-serine → CMP + H+ + Phosphatidylserine (12-methyl-tridecanoyl, iso-C14)  (cytosol)
   Genes: CRM82_RS10055

100. isotetradecanoyl-phosphatidylserine decarboxylase, EC 4.1.1.65
   H+ + Phosphatidylserine (12-methyl-tridecanoyl, iso-C14) → CO2 + Phosphatidylethanolamine (12-methyl-tridecanoyl, iso-C14)  (cytosol)
   Genes: CRM82_RS10475

101. isopentadecanoyl-glycerol-3-phosphate O-acyltransferase, EC 2.3.1.15
   Glycerol 3-phosphate + H+ + fa3coa,Iso-C15:0 CoA Isopentadecanoyl-CoA → 1-isopentadecanoyl-sn-glycerol 3-phosphate (13-methyl-tetradecanoyl, iso-C15) + CoA  (cytosol)
   Genes: CRM82_RS12130 and CRM82_RS20045

102. isopentadecanoyl-1-acylglycerol-3-phosphate O-acyltransferase, EC 2.3.1.51
   1-isopentadecanoyl-sn-glycerol 3-phosphate (13-methyl-tetradecanoyl, iso-C15) + fa3coa,Iso-C15:0 CoA Isopentadecanoyl-CoA → CoA + H+ + 1,2-diisopentadecanoyl-sn-glycerol 3-phosphate (13-methyl-tetradecanoyl, iso-C15)  (cytosol)
   Genes: CRM82_RS07665

103. isopentadecanoyl-phosphatidate cytidylyltransferase, EC 2.7.7.41
   CTP + H+ + 1,2-diisopentadecanoyl-sn-glycerol 3-phosphate (13-methyl-tetradecanoyl, iso-C15) → CDP-1,2-diisopentadecanoylglycerol (13-methyl-tetradecanoyl, iso-C15) + Diphosphate  (cytosol)
   Genes: CRM82_RS09585

104. isopentadecanoyl-CDPdiacylglycerolsn-glycerol-3-phosphate 3-phosphatidyltransferase, EC 2.7.8.5
   CDP-1,2-diisopentadecanoylglycerol (13-methyl-tetradecanoyl, iso-C15) + Glycerol 3-phosphate → CMP + H+ + Phosphatidylglycerophosphate (13-methyltetradecanoyl, iso-C15)  (cytosol)
   Genes: CRM82_RS16885

105. isopentadecanoyl-Phosphatidylglycerophosphate phosphohydrolase, EC 3.1.3.27
   H2O + Phosphatidylglycerophosphate (13-methyltetradecanoyl, iso-C15) → Phosphatidylglycerol (13-methyltetradecanoyl, iso-C15) + phosphate  (cytosol)
   Genes: CRM82_RS01460

106. isopentadecanoyl-CDPdiacylglycerol-serine O-phosphatidyltransferase, EC 2.7.8.8
   CDP-1,2-diisopentadecanoylglycerol (13-methyl-tetradecanoyl, iso-C15) + L-serine → CMP + H+ + Phosphatidylserine (13-methyl-tetradecanoyl, iso-C15)  (cytosol)
   Genes: CRM82_RS10055

107. isopentadecanoyl-phosphatidylserine decarboxylase, EC 4.1.1.65
   H+ + Phosphatidylserine (13-methyl-tetradecanoyl, iso-C15) → CO2 + Phosphatidylethanolamine (13-methyl-tetradecanoyl, iso-C15)  (cytosol)
   Genes: CRM82_RS10475

108. isohexadecanoyl-glycerol-3-phosphate O-acyltransferase, EC 2.3.1.15
   Glycerol 3-phosphate + H+ + fa6coa,Iso-C16:0 CoA Isohexadecanoyl-CoA → 1-isohexadecanoyl-sn-glycerol 3-phosphate (14-methyl-pentadecanoyl, iso-C16) + CoA  (cytosol)
   Genes: CRM82_RS12130 and CRM82_RS20045

109. isohexadecanoyl-1-acylglycerol-3-phosphate O-acyltransferase, EC 2.3.1.51
   1-isohexadecanoyl-sn-glycerol 3-phosphate (14-methyl-pentadecanoyl, iso-C16) + fa6coa,Iso-C16:0 CoA Isohexadecanoyl-CoA → CoA + H+ + 1,2-diisohexadecanoyl-sn-glycerol 3-phosphate (14-methyl-pentadecanoyl, iso-C16)  (cytosol)
   Genes: CRM82_RS07665

110. isohexadecanoyl-phosphatidate cytidylyltransferase, EC 2.7.7.41
   CTP + H+ + 1,2-diisohexadecanoyl-sn-glycerol 3-phosphate (14-methyl-pentadecanoyl, iso-C16) → CDP-1,2-diisohexadecanoylglycerol (14-methyl-pentadecanoyl, iso-C16) + Diphosphate  (cytosol)
   Genes: CRM82_RS09585

111. isohexadecanoyl-CDPdiacylglycerolsn-glycerol-3-phosphate 3-phosphatidyltransferase, EC 2.7.8.5
   CDP-1,2-diisohexadecanoylglycerol (14-methyl-pentadecanoyl, iso-C16) + Glycerol 3-phosphate → CMP + H+ + Phosphatidylglycerophosphate (14-methylpentadecanoyl, iso-C16)  (cytosol)
   Genes: CRM82_RS16885

112. isohexadecanoyl-Phosphatidylglycerophosphate phosphohydrolase, EC 3.1.3.27
   H2O + Phosphatidylglycerophosphate (14-methylpentadecanoyl, iso-C16) → Phosphatidylglycerol (14-methylpentadecanoyl, iso-C16) + phosphate  (cytosol)
   Genes: CRM82_RS01460

113. isohexadecanoyl-CDPdiacylglycerol-serine O-phosphatidyltransferase, EC 2.7.8.8
   CDP-1,2-diisohexadecanoylglycerol (14-methyl-pentadecanoyl, iso-C16) + L-serine → CMP + H+ + Phosphatidylserine (14-methyl-pentadecanoyl, iso-C16)  (cytosol)
   Genes: CRM82_RS10055

114. isohexadecanoyl-phosphatidylserine decarboxylase, EC 4.1.1.65
   H+ + Phosphatidylserine (14-methyl-pentadecanoyl, iso-C16) → CO2 + Phosphatidylethanolamine (14-methyl-pentadecanoyl, iso-C16)  (cytosol)
   Genes: CRM82_RS10475

115. isoheptadecanoyl-glycerol-3-phosphate O-acyltransferase, EC 2.3.1.15
   Glycerol 3-phosphate + fa11coa, Iso-C17:0 CoA Isoheptadecanoyl-CoA → 1-isoheptadecanoyl-sn-glycerol 3-phosphate (15-methyl-hexadecanoyl, iso-C17) + CoA  (cytosol)
   Genes: CRM82_RS20045 and CRM82_RS12130

116. isoheptadecanoyl-1-acylglycerol-3-phosphate O-acyltransferase, EC 2.3.1.51
   1-isoheptadecanoyl-sn-glycerol 3-phosphate (15-methyl-hexadecanoyl, iso-C17) + fa11coa, Iso-C17:0 CoA Isoheptadecanoyl-CoA → CoA + 1,2-diisoheptadecanoyl-sn-glycerol 3-phosphate (15-methyl-hexadecanoyl, iso-C17)  (cytosol)
   Genes: CRM82_RS07665

117. isoheptadecanoyl-phosphatidate cytidylyltransferase, EC 2.7.7.41
   CTP + H+ + 1,2-diisoheptadecanoyl-sn-glycerol 3-phosphate (15-methyl-hexadecanoyl, iso-C17) → CDP-1,2-diisoheptadecanoylglycerol (15-methyl-hexadecanoyl, iso-C17) + Diphosphate  (cytosol)
   Genes: CRM82_RS09585

118. isoheptadecanoyl-CDPdiacylglycerolsn-glycerol-3-phosphate 3-phosphatidyltransferase, EC 2.7.8.5
   CDP-1,2-diisoheptadecanoylglycerol (15-methyl-hexadecanoyl, iso-C17) + Glycerol 3-phosphate → CMP + H+ + Phosphatidylglycerophosphate (15-methyl-hexadecanoyl, iso-C17)  (cytosol)
   Genes: CRM82_RS16885

119. isoheptadecanoyl-Phosphatidylglycerophosphate phosphohydrolase, EC 3.1.3.27
   H2O + Phosphatidylglycerophosphate (15-methyl-hexadecanoyl, iso-C17) → Phosphatidylglycerol (15-methyl-hexadecanoyl, iso-C17) + phosphate  (cytosol)
   Genes: CRM82_RS01460

120. isoheptadecanoyl-CDPdiacylglycerol-serine O-phosphatidyltransferase, EC 2.7.8.8
   CDP-1,2-diisoheptadecanoylglycerol (15-methyl-hexadecanoyl, iso-C17) + L-serine → CMP + H+ + Phosphatidylserine (15-methyl-hexadecanoyl, iso-C17)  (cytosol)
   Genes: CRM82_RS10055

121. isoheptadecanoyl-phosphatidylserine decarboxylase, EC 4.1.1.65
   H+ + Phosphatidylserine (15-methyl-hexadecanoyl, iso-C17) → CO2 + Phosphatidylethanolamine (15-methyl-hexadecanoyl, iso-C17)  (cytosol)
   Genes: CRM82_RS10475

122. Glycerol-3-Phosphate Dehydrogenase (NAD), EC 1.1.1.94
   Glycerol 3-phosphate + NAD+ ⇌ Dihydroxyacetone phosphate + H+ + NADH  (cytosol)
   Genes: CRM82_RS07970

123. glycerol-3-phosphate dehydrogenase (NADP), EC 1.1.1.94
   Glycerol 3-phosphate + NADP+ → Dihydroxyacetone phosphate + H+ + NADPH  (cytosol)
   Genes: CRM82_RS07970

124. Phosphatidylserine syntase (n-C14:0), EC 2.7.8.8
   CDP-1,2-ditetradecanoylglycerol + L-serine → CMP + H+ + phosphatidylserine (ditetradecanoyl, n-C14:0)  (cytosol)
   Genes: CRM82_RS10055

125. Phosphatidylserine decarboxylase (n-C14:0), EC 4.1.1.65
   H+ + phosphatidylserine (ditetradecanoyl, n-C14:0) → CO2 + phosphatidylethanolamine (ditetradecanoyl, n-C14:0)  (cytosol)
   Genes: CRM82_RS10475

126. diacylglycerol kinase (n-C12:0), EC 2.7.1.107
   1,2-Diacyl-sn-glycerol (didodecanoyl, n-C12:0) + ATP → ADP + H+ + 1,2-didodecanoyl-sn-glycerol 3-phosphate  (cytosol)
   Genes: CRM82_RS10015

127. diacylglycerol kinase (n-C14:0), EC 2.7.1.107
   1,2-Diacyl-sn-glycerol (ditetradecanoyl, n-C14:0) + ATP → ADP + H+ + 1,2-ditetradecanoyl-sn-glycerol 3-phosphate  (cytosol)
   Genes: CRM82_RS10015

128. diacylglycerol kinase (n-C14:1), EC 2.7.1.107
   1,2-Diacyl-sn-glycerol (ditetradec-7-enoyl, n-C14:1) + ATP → ADP + H+ + 1,2-ditetradec-7-enoyl-sn-glycerol 3-phosphate  (cytosol)
   Genes: CRM82_RS10015

129. diacylglycerol kinase (n-C16:0), EC 2.7.1.107
   1,2-Diacyl-sn-glycerol (dihexadecanoyl, n-C16:0) + ATP → ADP + H+ + 1,2-dihexadecanoyl-sn-glycerol 3-phosphate  (cytosol)
   Genes: CRM82_RS10015

130. diacylglycerol kinase (n-C16:1), EC 2.7.1.107
   1,2-Diacyl-sn-glycerol (dihexadec-9-enoyl, n-C16:1) + ATP → ADP + H+ + 1,2-dihexadec-9-enoyl-sn-glycerol 3-phosphate  (cytosol)
   Genes: CRM82_RS10015

131. diacylglycerol kinase (n-C18:0), EC 2.7.1.107
   1,2-Diacyl-sn-glycerol (dioctadecanoyl, n-C18:0) + ATP → ADP + H+ + 1,2-dioctadecanoyl-sn-glycerol 3-phosphate  (cytosol)
   Genes: CRM82_RS10015

132. diacylglycerol kinase (n-C18:1), EC 2.7.1.107
   1,2-Diacyl-sn-glycerol (dioctadec-11-enoyl, n-C18:1) + ATP → ADP + H+ + 1,2-dioctadec-11-enoyl-sn-glycerol 3-phosphate  (cytosol)
   Genes: CRM82_RS10015

133. Glycerophosphodiester Phosphodiesterase (Glycerophosphocholine), EC 3.1.4.2, 3.1.4.46
   sn-Glycero-3-phosphocholine + H2O → Choline + Glycerol 3-phosphate + H+  (cytosol)
   Genes: CRM82_RS06645 or CRM82_RS02745

134. anteisoheptadecanoyl-Diacylglycerol kinase, EC 2.7.1.107
   1,2-Dianteisoheptadecanoyl-sn-glycerol + ATP → ADP + H+ + 1,2-dianteisoheptadecanoyl-sn-glycerol 3-phosphate (14-methyl-hexadecanoyl, anteiso-C17)  (cytosol)
   Genes: CRM82_RS10015

135. anteisopentadecanoyl-Diacylglycerol kinase, EC 2.7.1.107
   1,2-Dianteisopentadecanoyl-sn-glycerol + ATP → ADP + H+ + 1,2-dianteisopentadecanoyl-sn-glycerol 3-phosphate (12-methyl-tetradecanoyl, anteiso-C15)  (cytosol)
   Genes: CRM82_RS10015

136. isoheptadecanoyl-Diacylglycerol kinase, EC 2.7.1.107
   1,2-Diisoheptadecanoyl-sn-glycerol + ATP → ADP + H+ + 1,2-diisoheptadecanoyl-sn-glycerol 3-phosphate (15-methyl-hexadecanoyl, iso-C17)  (cytosol)
   Genes: CRM82_RS10015

137. isohexadecanoyl-Diacylglycerol kinase, EC 2.7.1.107
   1,2-Diisohexadecanoyl-sn-glycerol + ATP → ADP + H+ + 1,2-diisohexadecanoyl-sn-glycerol 3-phosphate (14-methyl-pentadecanoyl, iso-C16)  (cytosol)
   Genes: CRM82_RS10015

138. isopentadecanoyl-Diacylglycerol kinase, EC 2.7.1.107
   1,2-Diisopentadecanoyl-sn-glycerol + ATP → ADP + H+ + 1,2-diisopentadecanoyl-sn-glycerol 3-phosphate (13-methyl-tetradecanoyl, iso-C15)  (cytosol)
   Genes: CRM82_RS10015

139. isotetradecanoyl-Diacylglycerol kinase, EC 2.7.1.107
   1,2-Diisotetradecanoyl-sn-glycerol + ATP → ADP + H+ + 1,2-diisotetradecanoyl-sn-glycerol 3-phosphate (12-methyl-tridecanoyl, iso-C14)  (cytosol)
   Genes: CRM82_RS10015

140. Lysophospholipase L1 (2-acylglycerophosphoethanolamine, n-C12:0), EC 3.1.1.5
   1-Acyl-sn-glycero-3-phosphoethanolamine (n-C12:0) + H2O → laurate + sn-Glycero-3-phosphoethanolamine + H+  (cytosol)
   Genes: CRM82_RS02730

141. Glycerophosphodiester phosphodiesterase (Glycerophosphoethanolamine), EC 3.1.4.46
   sn-Glycero-3-phosphoethanolamine + H2O → Ethanolamine + Glycerol 3-phosphate + H+  (cytosol)
   Genes: CRM82_RS06645 or CRM82_RS02745

142. Lysophospholipase L1 (2-acylglycerophosphoethanolamine, n-C14:0), EC 3.1.1.5
   1-Acyl-sn-glycero-3-phosphoethanolamine (n-C14:0) + H2O → sn-Glycero-3-phosphoethanolamine + H+ + tetradecanoate (n-C14:0)  (cytosol)
   Genes: CRM82_RS02730

143. Lysophospholipase L1 (2-acylglycerophosphoethanolamine, n-C14:1), EC 3.1.1.5
   1-Acyl-sn-glycero-3-phosphoethanolamine (n-C14:1) + H2O → sn-Glycero-3-phosphoethanolamine + H+ + tetradecenoate (n-C14:1)  (cytosol)
   Genes: CRM82_RS02730

144. Lysophospholipase L1 (2-acylglycerophosphoethanolamine, n-C16:0), EC 3.1.1.5
   1-Acyl-sn-glycero-3-phosphoethanolamine (n-C16:0) + H2O → sn-Glycero-3-phosphoethanolamine + H+ + Hexadecanoate (n-C16:0)  (cytosol)
   Genes: CRM82_RS02730

145. Lysophospholipase L1 (2-acylglycerophosphoethanolamine, n-C16:1), EC 3.1.1.5
   1-Acyl-sn-glycero-3-phosphoethanolamine (n-C16:1) + H2O → sn-Glycero-3-phosphoethanolamine + H+ + Hexadecenoate (n-C16:1)  (cytosol)
   Genes: CRM82_RS02730

146. Lysophospholipase L1 (2-acylglycerophosphoethanolamine, n-C18:0), EC 3.1.1.5
   1-Acyl-sn-glycero-3-phosphoethanolamine (n-C18:0) + H2O → sn-Glycero-3-phosphoethanolamine + H+ + octadecanoate (n-C18:0)  (cytosol)
   Genes: CRM82_RS02730

147. Lysophospholipase L1 (2-acylglycerophosphoethanolamine, n-C18:1), EC 3.1.1.5
   1-Acyl-sn-glycero-3-phosphoethanolamine (n-C18:1) + H2O → sn-Glycero-3-phosphoethanolamine + H+ + octadecenoate (n-C18:1)  (cytosol)
   Genes: CRM82_RS02730

148. Lysophospholipase L1 (2-acylglycerophosphoglycerol, n-C12:0), EC 3.1.1.5
   1-Acyl-sn-glycero-3-phosphoglycerol (n-C12:0) + H2O → laurate + Glycerophosphoglycerol + H+  (cytosol)
   Genes: CRM82_RS02730

149. Glycerophosphodiester phosphodiesterase (Glycerophosphoglycerol), EC 3.1.4.46
   Glycerophosphoglycerol + H2O → Glycerol 3-phosphate + Glycerol + H+  (cytosol)
   Genes: CRM82_RS02745 or CRM82_RS06645

150. Lysophospholipase L1 (2-acylglycerophosphoglycerol, n-C14:0), EC 3.1.1.5
   1-Acyl-sn-glycero-3-phosphoglycerol (n-C14:0) + H2O → Glycerophosphoglycerol + H+ + tetradecanoate (n-C14:0)  (cytosol)
   Genes: CRM82_RS02730

151. Lysophospholipase L1 (2-acylglycerophosphoglycerol, n-C14:1), EC 3.1.1.5
   1-Acyl-sn-glycero-3-phosphoglycerol (n-C14:1) + H2O → Glycerophosphoglycerol + H+ + tetradecenoate (n-C14:1)  (cytosol)
   Genes: CRM82_RS02730

152. Lysophospholipase L1 (2-acylglycerophosphoglycerol, n-C16:0), EC 3.1.1.5
   1-Acyl-sn-glycero-3-phosphoglycerol (n-C16:0) + H2O → Glycerophosphoglycerol + H+ + Hexadecanoate (n-C16:0)  (cytosol)
   Genes: CRM82_RS02730

153. Lysophospholipase L1 (2-acylglycerophosphoglycerol, n-C16:1), EC 3.1.1.5
   1-Acyl-sn-glycero-3-phosphoglycerol (n-C16:1) + H2O → Glycerophosphoglycerol + H+ + Hexadecenoate (n-C16:1)  (cytosol)
   Genes: CRM82_RS02730

154. Lysophospholipase L1 (2-acylglycerophosphoglycerol, n-C18:0), EC 3.1.1.5
   1-Acyl-sn-glycero-3-phosphoglycerol (n-C18:0) + H2O → Glycerophosphoglycerol + H+ + octadecanoate (n-C18:0)  (cytosol)
   Genes: CRM82_RS02730

155. Lysophospholipase L1 (2-acylglycerophosphoglycerol, n-C18:1), EC 3.1.1.5
   1-Acyl-sn-glycero-3-phosphoglycerol (n-C18:1) + H2O → Glycerophosphoglycerol + H+ + octadecenoate (n-C18:1)  (cytosol)
   Genes: CRM82_RS02730

156. Lysophospholipase L2 (2-acylglycerophosphotidate, n-C12:0), EC 3.1.1.5
   2-dodecanoyl-sn-glycerol 3-phosphate + H2O → laurate + Glycerol 3-phosphate + 2 H+  (cytosol)
   Genes: CRM82_RS02730

157. Lysophospholipase L2 (2-acylglycerophosphotidate, n-C14:0), EC 3.1.1.5
   2-tetradecanoyl-sn-glycerol 3-phosphate + H2O → Glycerol 3-phosphate + 2 H+ + tetradecanoate (n-C14:0)  (cytosol)
   Genes: CRM82_RS02730

158. Lysophospholipase L2 (2-acylglycerophosphotidate, n-C14:1), EC 3.1.1.5
   2-tetradec-7-enoyl-sn-glycerol 3-phosphate + H2O → Glycerol 3-phosphate + 2 H+ + tetradecenoate (n-C14:1)  (cytosol)
   Genes: CRM82_RS02730

159. Lysophospholipase L2 (2-acylglycerophosphotidate, n-C16:0), EC 3.1.1.5
   2-hexadecanoyl-sn-glycerol 3-phosphate + H2O → Glycerol 3-phosphate + 2 H+ + Hexadecanoate (n-C16:0)  (cytosol)
   Genes: CRM82_RS02730

160. Lysophospholipase L2 (2-acylglycerophosphotidate, n-C16:1), EC 3.1.1.5
   2-hexadec-9-enoyl-sn-glycerol 3-phosphate + H2O → Glycerol 3-phosphate + 2 H+ + Hexadecenoate (n-C16:1)  (cytosol)
   Genes: CRM82_RS02730

161. Lysophospholipase L2 (2-acylglycerophosphotidate, n-C18:0), EC 3.1.1.5
   2-octadecanoyl-sn-glycerol 3-phosphate + H2O → Glycerol 3-phosphate + 2 H+ + octadecanoate (n-C18:0)  (cytosol)
   Genes: CRM82_RS02730

162. Lysophospholipase L2 (2-acylglycerophosphotidate, n-C18:1), EC 3.1.1.5
   2-octadec-11-enoyl-sn-glycerol 3-phosphate + H2O → Glycerol 3-phosphate + 2 H+ + octadecenoate (n-C18:1)  (cytosol)
   Genes: CRM82_RS02730

163. Lysophospholipase L2 (2-acylglycerophosphoethanolamine, n-C12:0), EC 3.1.1.5
   2-Acyl-sn-glycero-3-phosphoethanolamine (n-C12:0) + H2O → laurate + sn-Glycero-3-phosphoethanolamine + H+  (cytosol)
   Genes: CRM82_RS02730

164. Lysophospholipase L2 (2-acylglycerophosphoethanolamine, n-C14:0), EC 3.1.1.5
   2-Acyl-sn-glycero-3-phosphoethanolamine (n-C14:0) + H2O → sn-Glycero-3-phosphoethanolamine + H+ + tetradecanoate (n-C14:0)  (cytosol)
   Genes: CRM82_RS02730

165. Lysophospholipase L2 (2-acylglycerophosphoethanolamine, n-C14:1), EC 3.1.1.5
   2-Acyl-sn-glycero-3-phosphoethanolamine (n-C14:1) + H2O → sn-Glycero-3-phosphoethanolamine + H+ + tetradecenoate (n-C14:1)  (cytosol)
   Genes: CRM82_RS02730

166. Lysophospholipase L2 (2-acylglycerophosphoethanolamine, n-C16:0), EC 3.1.1.5
   2-Acyl-sn-glycero-3-phosphoethanolamine (n-C16:0) + H2O → sn-Glycero-3-phosphoethanolamine + H+ + Hexadecanoate (n-C16:0)  (cytosol)
   Genes: CRM82_RS02730

167. Lysophospholipase L2 (2-acylglycerophosphoethanolamine, n-C16:1), EC 3.1.1.5
   2-Acyl-sn-glycero-3-phosphoethanolamine (n-C16:1) + H2O → sn-Glycero-3-phosphoethanolamine + H+ + Hexadecenoate (n-C16:1)  (cytosol)
   Genes: CRM82_RS02730

168. Lysophospholipase L2 (2-acylglycerophosphoethanolamine, n-C18:0), EC 3.1.1.5
   2-Acyl-sn-glycero-3-phosphoethanolamine (n-C18:0) + H2O → sn-Glycero-3-phosphoethanolamine + H+ + octadecanoate (n-C18:0)  (cytosol)
   Genes: CRM82_RS02730

169. Lysophospholipase L2 (2-acylglycerophosphoethanolamine, n-C18:1), EC 3.1.1.5
   2-Acyl-sn-glycero-3-phosphoethanolamine (n-C18:1) + H2O → sn-Glycero-3-phosphoethanolamine + H+ + octadecenoate (n-C18:1)  (cytosol)
   Genes: CRM82_RS02730

170. Lysophospholipase L2 (2-acylglycerophosphoglycerol, n-C12:0), EC 3.1.1.5
   2-Acyl-sn-glycero-3-phosphoglycerol (n-C12:0) + H2O → laurate + Glycerophosphoglycerol + H+  (cytosol)
   Genes: CRM82_RS02730

171. Lysophospholipase L2 (2-acylglycerophosphoglycerol, n-C14:0), EC 3.1.1.5
   2-Acyl-sn-glycero-3-phosphoglycerol (n-C14:0) + H2O → Glycerophosphoglycerol + H+ + tetradecanoate (n-C14:0)  (cytosol)
   Genes: CRM82_RS02730

172. Lysophospholipase L2 (2-acylglycerophosphoglycerol, n-C14:1), EC 3.1.1.5
   2-Acyl-sn-glycero-3-phosphoglycerol (n-C14:1) + H2O → Glycerophosphoglycerol + H+ + tetradecenoate (n-C14:1)  (cytosol)
   Genes: CRM82_RS02730

173. Lysophospholipase L2 (2-acylglycerophosphoglycerol, n-C16:0), EC 3.1.1.5
   2-Acyl-sn-glycero-3-phosphoglycerol (n-C16:0) + H2O → Glycerophosphoglycerol + H+ + Hexadecanoate (n-C16:0)  (cytosol)
   Genes: CRM82_RS02730

174. Lysophospholipase L2 (2-acylglycerophosphoglycerol, n-C16:1), EC 3.1.1.5
   2-Acyl-sn-glycero-3-phosphoglycerol (n-C16:1) + H2O → Glycerophosphoglycerol + H+ + Hexadecenoate (n-C16:1)  (cytosol)
   Genes: CRM82_RS02730

175. Lysophospholipase L2 (2-acylglycerophosphoglycerol, n-C18:0), EC 3.1.1.5
   2-Acyl-sn-glycero-3-phosphoglycerol (n-C18:0) + H2O → Glycerophosphoglycerol + H+ + octadecanoate (n-C18:0)  (cytosol)
   Genes: CRM82_RS02730

176. Lysophospholipase L2 (2-acylglycerophosphoglycerol, n-C18:1), EC 3.1.1.5
   2-Acyl-sn-glycero-3-phosphoglycerol (n-C18:1) + H2O → Glycerophosphoglycerol + H+ + octadecenoate (n-C18:1)  (cytosol)
   Genes: CRM82_RS02730